EMBL GEMs Magnetofaba australis IT 1: Exchange and demand reactions
Organism: Magnetofaba australis IT 1
118 reactions.

Boundary reactions, extracellular space, both ways: H2O; H+; Bicarbonate; D-Glycerate 2-phosphate; L-Leucine; 3-Hydroxypropanoate; 3-Methylbutanoic acid; 3-Oxoadipate; 3-Phospho-D-glycerate; 4-Hydroxybenzaldehyde; L-Alanine; 4-Hydroxy-L-threonine; Chloride; Acetaldehyde; Acetate; Cis-Aconitate; Phosphate; Adenosine; Ammonium; D-Alanyl-D-alanine; D-Alanine; L-Arginine; Maltose; N-Acetyl-D-glucosamine(anhydrous)N-Acetylmuramic acid; D Arabinose; Fe3+; L-Lysine; Potassium; Cellobiose; Methanol; Butyrate (n-C4:0); Benzaldehyde; Benzoate; Calcium; Citrate; Magnesium; Mn2+; Co2+; Zinc; Formate; CO2; Cu2+; O2; Cytidine; Deoxyadenosine; Deoxycytidine; Dodecanoate (n-C12:0); Dimethyl sulfide; Dimethyl sulfoxide; Deoxyribose; Deoxyuridine; Phosphoethanolamine KDO(2)-lipid (A); Hexadecanoate (n-C16:0); Hexadecenoate (n-C16:1); Octadecanoate (n-C18:0); Octadecenoate (n-C18:1); Tetradecanoate (n-C14:0); Ethanolamine; Ethanol; H2; Fe2+; Enterochelin; Fe-enterobactin; Formamide; Sn-Glycero-3-phosphoethanolamine; Reduced glutathione; D-Glucuronate; Glycerol; 4-Amino-4-deoxy-L-arabinose modified core oligosaccharide lipid A (G. metallireducens, variant 1); Guanine; Hydrogen sulfide; Protoheme; 4-Hydroxyphenylacetate; Hypoxanthine; Isobutyrate; Isocitrate; L-Isoleucine; Indole; KDO(2)-lipid IV(A); Molybdate; Undecaprenyl diphosphate; Nitrous oxide; NMN; Nitrite; N Ribosylnicotinamide C11H15N2O5; Nitrate; Uridine; Oxaloacetate; Undecaprenyl diphosphate galactose-rhamnose-mannose-abequose-acetyl; Phenylacetic acid; Phthiocerol dimycocerosate A (Mtb); Propionate (n-C3:0); Phenylpropanoate; L-Prolinylglycine; Pyridoxine; Pyruvate; Sulfate; L-Valine; Raffinose; Spermidine; Salmochelin-S4-Fe-III; Salmochelin-S4; D-Sorbitol; Sulfur; D-tartrate; Tetrathionate; Thymidine; Toluene; Thiosulfate; Tetradecenoate (n-C14:1); Undecaprenyl phosphate.
Boundary reactions, cytosol, leaves the system: 2-Octaprenyl-6-hydroxyphenol; P-Cresol; 4-Hydroxy-benzyl alcohol; 5'-deoxyribose; Bis-molybdopterin guanine dinucleotide; Lipoate (protein bound); Siroheme.